Organism: Actinidia chinensis
Source: MapMan bin assignment (PLAZA 5.0)

Genes assigned to this bin (3):
- Actinidia13106
- Actinidia38248
- Actinidia05271

MapMan bin: Cytoskeleton organisation > microtubular network > microtubule dynamics > microtubule (MT) plus-end-tracking > MT plus-end-tracking protein (GPT)
Identifier: 20.1.5.1.2
Parent bin: Cytoskeleton organisation > microtubular network > microtubule dynamics > microtubule (MT) plus-end-tracking
